# Cobalamin transport and metabolism - Comamonas kerstersii
KEGG pathway cke04980
Organism: Comamonas kerstersii (Prokaryotes > Bacteria > Betaproteobacteria > Comamonas)
Projected from a reference pathway through KEGG orthologs, so not all of it need apply to this organism.
Class: Organismal Systems > Digestive system

Interactions and regulation (reference wiring, genes placed by orthology)
Key: -> activation, -| inhibition, => induced expression, =| repressed expression, --- binding, -+- dissociation, ..> indirect effect, -/- lost interaction, ... state change.
B5M06_05350 [MMAB]/B5M06_15625 [MMAB] -> Cob(II)alamin (binding/association)
Cobamide coenzyme -> B5M06_14345 [MUT]
Cobamide coenzyme --- B5M06_14340 [MMAA]
B5M06_14340 [MMAA] --- B5M06_14345 [MUT]

Genes
B5M06_05350: ATP:cob(I)alamin adenosyltransferase [K00798; EC 2.5.1.17]
B5M06_15625: hypothetical protein [K00798; EC 2.5.1.17]
B5M06_14340: methylmalonyl Co-A mutase-associated GTPase MeaB [K07588; EC 3.6.5.-]
B5M06_14345: methylmalonyl-CoA mutase [K01847; EC 5.4.99.2]
B5M06_05335: methionine synthase [K00548; EC 2.1.1.13]
B5M06_05490: 5-methyltetrahydrofolate--homocysteine methyltransferase [K00548; EC 2.1.1.13]
